Organism: Rattus norvegicus (translated from human by orthology)

Regulation collected from pathway and interaction resources:
A6J4J4 acts on [this gene product] [SPIKE; PMID 17525332]

Target: Tssk4
Identifier: A0A0G2QC55